Molybdopterin biosynthesis in Paracoccus yeei

Class: Cofactor biosynthesis. Proteins placed by automatic annotation (unreviewed entries).

Member: molybdopterin synthase (EC 2.8.1.12). Genes: A6J80_11995 (A0A1V0GT50)
  2 [molybdopterin-synthase sulfur-carrier protein]-C-terminal-Gly-aminoethanethioate + cyclic pyranopterin phosphate + H2O = molybdopterin + 2 [molybdopterin-synthase sulfur-carrier protein]-C-terminal Gly-Gly + 2 H(+) [RHEA:26333]
Member: molybdopterin molybdotransferase (EC 2.10.1.1). Genes: A6J80_15165 (A0A1V0GUN6)
  adenylyl-molybdopterin + molybdate = Mo-molybdopterin + AMP + H(+) [RHEA:35047]
Member: GTP 3',8-cyclase (EC 4.1.99.22). Genes: moaA (A6J80_15425, A0A1V0GUS2)
  GTP + AH2 + S-adenosyl-L-methionine = (8S)-3',8-cyclo-7,8-dihydroguanosine 5'-triphosphate + 5'-deoxyadenosine + L-methionine + A + H(+) [RHEA:49576]
Member: cyclic pyranopterin monophosphate synthase (EC 4.6.1.17). Genes: moaC (A6J80_15170, A0A1V0GV18)
  (8S)-3',8-cyclo-7,8-dihydroguanosine 5'-triphosphate = cyclic pyranopterin phosphate + diphosphate [RHEA:49580]
